Pathway: Other types of O-glycan biosynthesis - Sphingomonas donggukensis
KEGG pathway sdon00514
Organism: Sphingomonas donggukensis (Prokaryotes > Bacteria > Alphaproteobacteria > Sphingomonas)
Derived from the reference map by orthology, which does not show that the pathway is active here.
Class: Metabolism > Glycan biosynthesis and metabolism

## Reactions
* Dolichyl phosphate D-mannose + [Protein]-L-serine <=> Dolichyl phosphate + G13027 (R07620, EC 2.4.1.109). Catalysed by dolichyl-phosphate-mannose-protein mannosyltransferase: M9980_01930.
